LPERR07G17270 targets
Leersia perrieri, PlantRegMap

Method: promoter scan with the factor's binding motif, no further support

Genes with the motif in their promoter (325):
EPlLPEG00000000246 EPlLPEG00000000997 EPlLPEG00000001341 EPlLPEG00000001649 EPlLPEG00000001698 LPERR01G01330 LPERR01G01700 LPERR01G02310 LPERR01G03170 LPERR01G07320 LPERR01G07710 LPERR01G10450 LPERR01G10970 LPERR01G12490 LPERR01G13000 LPERR01G13430 LPERR01G14150 LPERR01G14580 LPERR01G14870 LPERR01G15000 LPERR01G16210 LPERR01G17040 LPERR01G17800 LPERR01G18050 LPERR01G18240
LPERR01G19380 LPERR01G20060 LPERR01G25070 LPERR01G25270 LPERR01G25580 LPERR01G27140 LPERR01G27540 LPERR01G27760 LPERR01G27790 LPERR01G30450 LPERR01G31490 LPERR01G32880 LPERR01G34410 LPERR01G34680 LPERR01G35880 LPERR01G36390 LPERR01G37350 LPERR01G39040 LPERR01G39350 LPERR02G00440 LPERR02G00510 LPERR02G01390 LPERR02G03330 LPERR02G03410 LPERR02G03780
LPERR02G06360 LPERR02G07290 LPERR02G07590 LPERR02G07750 LPERR02G09580 LPERR02G09790 LPERR02G11010 LPERR02G13240 LPERR02G13330 LPERR02G14200 LPERR02G14210 LPERR02G14450 LPERR02G14490 LPERR02G15650 LPERR02G16010 LPERR02G16830 LPERR02G17020 LPERR02G17040 LPERR02G18970 LPERR02G19120 LPERR02G19670 LPERR02G20050 LPERR02G20500 LPERR02G21140 LPERR02G21470
LPERR02G22920 LPERR02G24150 LPERR02G25000 LPERR02G30540 LPERR02G31560 LPERR02G31670 LPERR03G01080 LPERR03G03280 LPERR03G04460 LPERR03G04810 LPERR03G08480 LPERR03G08840 LPERR03G09910 LPERR03G11110 LPERR03G11550 LPERR03G12670 LPERR03G12920 LPERR03G12940 LPERR03G15250 LPERR03G22600 LPERR03G23390 LPERR03G24660 LPERR03G25850 LPERR03G27710 LPERR03G27970
LPERR03G28720 LPERR03G29230 LPERR03G29300 LPERR03G29920 LPERR03G31450 LPERR03G31540 LPERR03G31550 LPERR03G32100 LPERR03G32270 LPERR03G33810 LPERR04G02180 LPERR04G02250 LPERR04G03440 LPERR04G05380 LPERR04G05450 LPERR04G06340 LPERR04G06470 LPERR04G06700 LPERR04G06770 LPERR04G07480 LPERR04G09290 LPERR04G11330 LPERR04G12310 LPERR04G12490 LPERR04G14770
LPERR04G14840 LPERR04G15140 LPERR04G16180 LPERR04G16550 LPERR04G16710 LPERR04G16720 LPERR04G18180 LPERR04G20300 LPERR04G20390 LPERR04G22600 LPERR04G25580 LPERR04G25710 LPERR05G01990 LPERR05G02330 LPERR05G02540 LPERR05G02870 LPERR05G03560 LPERR05G03940 LPERR05G03950 LPERR05G05220 LPERR05G08020 LPERR05G08600 LPERR05G08810 LPERR05G09900 LPERR05G11070
LPERR05G11100 LPERR05G11240 LPERR05G12790 LPERR05G13330 LPERR05G13780 LPERR05G13790 LPERR05G14240 LPERR05G15670 LPERR05G16290 LPERR05G18450 LPERR05G18610 LPERR05G18800 LPERR05G21370 LPERR05G22070 LPERR05G22190 LPERR06G01210 LPERR06G02590 LPERR06G03670 LPERR06G04620 LPERR06G04810 LPERR06G05670 LPERR06G07450 LPERR06G08440 LPERR06G09840 LPERR06G10210
LPERR06G11340 LPERR06G11620 LPERR06G11870 LPERR06G13010 LPERR06G13300 LPERR06G13710 LPERR06G13980 LPERR06G14050 LPERR06G15650 LPERR06G16930 LPERR06G17480 LPERR06G17840 LPERR06G18820 LPERR06G18950 LPERR06G19140 LPERR06G19900 LPERR06G21560 LPERR06G21780 LPERR07G00770 LPERR07G02410 LPERR07G02680 LPERR07G04570 LPERR07G05010 LPERR07G05610 LPERR07G07090
LPERR07G09040 LPERR07G09230 LPERR07G10580 LPERR07G10890 LPERR07G12000 LPERR07G14450 LPERR07G15050 LPERR07G17940 LPERR07G18020 LPERR07G18670 LPERR07G20140 LPERR07G20260 LPERR07G20890 LPERR07G20940 LPERR07G21160 LPERR07G21820 LPERR07G22660 LPERR07G22740 LPERR07G22910 LPERR08G00770 LPERR08G03350 LPERR08G03900 LPERR08G06790 LPERR08G07120 LPERR08G07800
LPERR08G08370 LPERR08G09360 LPERR08G09930 LPERR08G10840 LPERR08G11020 LPERR08G12460 LPERR08G12710 LPERR08G13140 LPERR08G13250 LPERR08G14550 LPERR08G15040 LPERR08G15870 LPERR08G17530 LPERR08G17560 LPERR09G00790 LPERR09G00830 LPERR09G01240 LPERR09G02310 LPERR09G03050 LPERR09G04930 LPERR09G05080 LPERR09G05840 LPERR09G05900 LPERR09G06650 LPERR09G08610
LPERR09G08710 LPERR09G10610 LPERR09G10850 LPERR09G11240 LPERR09G11300 LPERR09G11310 LPERR09G11320 LPERR09G11650 LPERR09G11670 LPERR09G11890 LPERR09G12140 LPERR09G12960 LPERR09G13820 LPERR10G00190 LPERR10G01860 LPERR10G02730 LPERR10G03760 LPERR10G03870 LPERR10G04440 LPERR10G05020 LPERR10G05940 LPERR10G06180 LPERR10G06720 LPERR10G08210 LPERR10G09750
LPERR10G10620 LPERR10G10690 LPERR10G10820 LPERR10G11130 LPERR10G11940 LPERR10G12370 LPERR10G12460 LPERR10G12800 LPERR10G13030 LPERR10G13340 LPERR10G13380 LPERR10G13390 LPERR10G14650 LPERR10G15410 LPERR11G02470 LPERR11G02750 LPERR11G03290 LPERR11G03550 LPERR11G05470 LPERR11G05620 LPERR11G06080 LPERR11G06220 LPERR11G08120 LPERR11G09290 LPERR11G09580
LPERR11G09840 LPERR11G10580 LPERR11G10680 LPERR11G10830 LPERR11G14690 LPERR11G15550 LPERR11G16400 LPERR11G16890 LPERR11G18210 LPERR11G18240 LPERR12G01200 LPERR12G02370 LPERR12G02810 LPERR12G03760 LPERR12G07360 LPERR12G07680 LPERR12G09730 LPERR12G09780 LPERR12G11610 LPERR12G12890 LPERR12G13460 LPERR12G14280 LPERR12G15970 LPERR12G16410 LPERR12G16950
